(R,R)-butane-2,3-diol biosynthesis in Mucilaginibacter ginsenosidivorax

Class: Polyol metabolism. Proteins placed by automatic annotation (unreviewed entries).

Sub-pathway: (R,R)-butane-2,3-diol from pyruvate
Step 2 of 3: acetolactate decarboxylase (EC 4.1.1.5). Genes: budA (FSB76_05480, A0A5B8VWX9)
  (2S)-2-acetolactate + H(+) = (R)-acetoin + CO2 [RHEA:21580]
